Gluconeogenesis in Danio rerio

Class: Carbohydrate biosynthesis. Proteins placed by automatic annotation (unreviewed entries).

Member: phosphoenolpyruvate carboxykinase (GTP) (EC 4.1.1.32). Genes: pck1 (Q7T3G9)
  oxaloacetate + GTP = phosphoenolpyruvate + GDP + CO2 [RHEA:10388]
  L-seryl-[protein] + GTP = O-phospho-L-seryl-[protein] + GDP + H(+) [RHEA:64020]
Member: fructose-bisphosphatase (EC 3.1.3.11). Genes: fbp2 (Q68EJ6), fbp1a (Q6PFT1), fbp1b (Q7T337)
  beta-D-fructose 1,6-bisphosphate + H2O = beta-D-fructose 6-phosphate + phosphate [RHEA:11064]
Member: glucose-6-phosphatase (EC 3.1.3.9). Genes: g6pc1a.2 (A2VD27), g6pc1a.1 (A0A8M1N1J9)
  D-glucose 6-phosphate + H2O = D-glucose + phosphate [RHEA:16689]
Member: pyruvate carboxylase (EC 6.4.1.1). Genes: pcxb (F1QYZ6), pcxa (A0A0R4IFJ4)
  hydrogencarbonate + pyruvate + ATP = oxaloacetate + ADP + phosphate + H(+) [RHEA:20844]
Other members. Genes: g6pc1a.1 (E7F5Z2), pck2 (Q6P3H6), fbp2 (A0A8M1N1W7), pck1 (A0A8M1PK69), fbp1b (A0ACM8Q0D9), fbp1a (A0ACM8Q337)
